# Secondary metabolism > terpenoids > terpenoid synthesis > carotenoid metabolism > Z-ISO zeta-carotene isomerase

Organism: Chondrus crispus
Source: MapMan bin assignment (Mercator4 X4, Ensembl Plants 39)

Genes assigned to this bin (1):
- CHC_T00001067001 (hypothetical protein)

Identifier: 9.1.3.4.3
Parent bin: Secondary metabolism > terpenoids > terpenoid synthesis > carotenoid metabolism
